EMBL GEMs Acidihalobacter prosperus DSM 5130: TCA cycle
Organism: Acidihalobacter prosperus DSM 5130
3 reactions and 4 genes.
The model file names no subsystems; reactions are grouped by the subsystem or pathway that their identifiers have in BiGG, VMH, KEGG or MetaCyc, so a group may be only a fragment of its pathway.

- ATP + Bicarbonate + Pyruvate → ADP + H+ + Oxaloacetate + Phosphate in the cytosol. Pyruvate carboxylase (EC 6.4.1.1), encoded by WP_065089194.1.
- NAD+ + Dihydrolipoamide → H+ + NADH + Lipoamide in the cytosol. Pyruvate dehydrogenase (dihydrolipoamide dehydrogenase) reversible (EC 1.8.1.4), encoded by WP_038089467.1 or WP_038092621.1.
- 2-Oxoglutarate + H+ + Lipoamide ⇌ CO2 + S Succinyldihydrolipoamide in the cytosol. Oxoglutarate dehydrogenase (lipoamide) (EC 1.2.4.2), encoded by WP_052064604.1.

Genes: WP_052064604.1, WP_065089194.1, WP_038089467.1, WP_038092621.1